Vitamin B6 metabolism in Actinomyces naeslundii ERR2221356
Subsystem of AGORA2 Actinomyces naeslundii ERR2221356, a genome-scale metabolic model of Actinomyces naeslundii ERR2221356, version 2.01. It holds 4 reactions and 6 genes.

reaction | equation | compartment | EC | gene rule | PMID
E4PD: Erythrose 4-phosphate dehydrogenase | D-Erythrose 4-phosphate + H2O + NAD+ ⇌ 4-Phospho-D-erythronate + 2 H+ + NADH | cytosol | 1.2.1.72 | ERR2221356.contigs.RAST.CDS.2663 or ERR2221356.contigs.RAST.CDS.2372 | -
PLPS: Pyridoxine biosynthesis glutamine amidotransferase | Glyceraldehyde 3-phosphate + L-glutamine + D-ribulose 5-phosphate(2-) → L-glutamate + 3 H2O + H+ + phosphate + Pyridoxal 5-phosphate | cytosol | 2.4.2.- | ERR2221356.contigs.RAST.CDS.407 or ERR2221356.contigs.RAST.CDS.409 | -
OHPBAT: O-Phospho-4-hydroxy-L-threonine:2-oxoglutarate aminotransferase | L-glutamate + 2-Oxo-3-hydroxy-4-phosphobutanoate ⇌ 2-Oxoglutarate + O-Phospho-4-hydroxy-L-threonine | cytosol | 2.6.1.52 | ERR2221356.contigs.RAST.CDS.1147 | -
4HTHRS: 4-Hydroxy-L-threonine synthase | H2O + O-Phospho-4-hydroxy-L-threonine → 4-Hydroxy-L-threonine + phosphate | cytosol | 4.2.3.1 | ERR2221356.contigs.RAST.CDS.1157 | -